Organism: Croceicoccus marinus. Proteins placed by automatic annotation (unreviewed entries).

Sub-pathway: sirohydrochlorin from precorrin-2
Step 1 of 1: precorrin-2 dehydrogenase (EC 1.3.1.76). Genes: A9D14_09095 (A0A1Z1FC35)
  precorrin-2 + NAD(+) = sirohydrochlorin + NADH + 2 H(+) [RHEA:15613]

Not placed at a step:
Other members. Genes: A9D14_07285 (A0A1Z1FB57), A9D14_08820 (A0A1Z1FC79)

Pathway: siroheme biosynthesis (porphyrin-containing compound metabolism) in Croceicoccus marinus.
